Ptgs2
Organism: Mus musculus (translated from human by orthology)
Modification: phosphorylation
Evidence: text mining, prediction, high-throughput screens or automatic expansion of pathway diagrams; not curated as such by hand; the effect may be indirect
Protein name: Prostaglandin G/H synthase 2

Proteins and sites reported downstream:
1. Ctnnb1: Ser646 [REACH; PMID 22652293]
2. Mapt: Ser494 [REACH, Sparser; PMID 29245902]; Ser692 [REACH; PMID 29245902]
3. Myl12b: Thr19 [REACH; PMID 25575814]; Ser20 [REACH; PMID 25575814]
4. Ppp1r12a: Ser20 [REACH; PMID 25575814]; Thr694 [REACH; PMID 25575814]; Thr698 [REACH; PMID 25575814]
5. Pten: Ser380 [REACH; PMID 20854947]; Thr382 [REACH; PMID 20854947]
6. Ptk2: Ser722 [REACH; PMID 24021281]; Ser753 [REACH; PMID 24021281]
7. Stat3: Ser727 [BEL-Large-Corpus; PMID 16278387]